Organism: Davidia involucrata
Source: MapMan bin assignment (PLAZA 5.0)

Genes assigned to this bin (1):
- Dinv21810

MapMan bin: Protein biosynthesis > ribosome biogenesis > large ribosomal subunit (LSU) > LSU processome > pre-60S ribosomal subunit nuclear assembly > assembly factor (SMO4)
Identifier: 17.1.2.2.1.8
Parent bin: Protein biosynthesis > ribosome biogenesis > large ribosomal subunit (LSU) > LSU processome > pre-60S ribosomal subunit nuclear assembly
